L-methionine biosynthesis via de novo pathway in Cellulosimicrobium protaetiae

Class: Amino-acid biosynthesis. Proteins placed by automatic annotation (unreviewed entries).

Sub-pathway: L-homocysteine from O-succinyl-L-homoserine
Step 1 of 1. Genes: metZ (FIC82_018920, A0A6M5UKP2)
  O-succinyl-L-homoserine + hydrogen sulfide = L-homocysteine + succinate [RHEA:27826]

Sub-pathway: L-homoserine from L-aspartate
Step 1 of 3: aspartate kinase (EC 2.7.2.4). Genes: FIC82_005305 (A0A6M5UM71)
  L-aspartate + ATP = 4-phospho-L-aspartate + ADP [RHEA:23776]
Step 2 of 3: aspartate-semialdehyde dehydrogenase (EC 1.2.1.11). Genes: asd (FIC82_005310, A0A6M5UC84)
  L-aspartate 4-semialdehyde + phosphate + NADP(+) = 4-phospho-L-aspartate + NADPH + H(+) [RHEA:24284]
Step 3 of 3: homoserine dehydrogenase (EC 1.1.1.3). Genes: FIC82_008105 (A0A6M5UJW9)
  L-homoserine + NAD(+) = L-aspartate 4-semialdehyde + NADH + H(+) [RHEA:15757]
  L-homoserine + NADP(+) = L-aspartate 4-semialdehyde + NADPH + H(+) [RHEA:15761]

Sub-pathway: L-methionine from L-homocysteine (MetE route)
Step 1 of 1: 5-methyltetrahydropteroyltriglutamate--homocysteine S-methyltransferase (EC 2.1.1.14). Genes: metE (FIC82_002820, A0A6M5UD70)
  5-methyltetrahydropteroyltri-L-glutamate + L-homocysteine = tetrahydropteroyltri-L-glutamate + L-methionine [RHEA:21196]

Sub-pathway: L-methionine from L-homocysteine (MetH route)
Step 1 of 1: methionine synthase (EC 2.1.1.13). Genes: metH (FIC82_010605, A0A6M5UDB2)
  (6S)-5-methyl-5,6,7,8-tetrahydrofolate + L-homocysteine = (6S)-5,6,7,8-tetrahydrofolate + L-methionine [RHEA:11172]

Sub-pathway: O-acetyl-L-homoserine from L-homoserine
Step 1 of 1: homoserine O-acetyltransferase (EC 2.3.1.31). Genes: metXA (FIC82_005805, A0A6M5UEM2)
  L-homoserine + acetyl-CoA = O-acetyl-L-homoserine + CoA [RHEA:13701]
